Styrene degradation - Staphylococcus chromogenes
KEGG pathway schr00643
Organism: Staphylococcus chromogenes (Prokaryotes > Bacteria > Bacilli > Staphylococcus)
Derived from the reference map by orthology, which does not show that the pathway is active here.
Class: Metabolism > Xenobiotics biodegradation and metabolism

Reactions
  Lactoyl-CoA => (S)-Lactate. Lactoyl-CoA + Acetate <=> (S)-Lactate + Acetyl-CoA (R05508, EC 2.8.3.1). Catalysed by propionate CoA-transferase: DWB92_00980.
  3-Vinylcatechol => 2-Hydroxy-6-oxoocta-2,4,7-trienoate. 3-Vinylcatechol + Oxygen <=> 2-Hydroxy-6-oxoocta-2,4,7-trienoate (R05404, EC 1.13.11.2). Catalysed by catechol 2,3-dioxygenase: DWB92_10015.
